Organism: Spirodela polyrhiza
Source: MapMan bin assignment (MapMan store resource 545)

Genes assigned to this bin (1):
- spipo4g0096400

MapMan bin: RNA processing > organelle machinery > RNA modification > C-to-U RNA editing > PPR-type RNA editing factor activities > RNA editing factor (SLO2)
Identifier: 16.6.2.2.4.2
Parent bin: RNA processing > organelle machinery > RNA modification > C-to-U RNA editing > PPR-type RNA editing factor activities
